One subsystem of EMBL GEMs Ruegeria conchae TW15, a genome-scale metabolic model of Ruegeria conchae TW15: 4 reactions and 3 genes.
The model file names no subsystems; reactions are grouped by the subsystem or pathway that their identifiers have in BiGG, VMH, KEGG or MetaCyc, so a group may be only a fragment of its pathway.

- Nicotinamide adenine dinucleotide + R R 2 3 Butanediol <-> H+ + Nicotinamide adenine dinucleotide - reduced + R Acetoin in the cytosol. R R  butanediol dehydrogenase (EC 1.1.1.4), encoded by WP_010441975.1.
- Nicotinamide adenine dinucleotide + R Acetoin -> H+ + Nicotinamide adenine dinucleotide - reduced + Diacetyl in the cytosol. Acetoin dehydrogenase (EC 1.1.1.303), encoded by WP_010443330.1.
- Nicotinamide adenine dinucleotide phosphate + R Acetoin -> H+ + Nicotinamide adenine dinucleotide phosphate - reduced + Diacetyl in the cytosol. Acetoin dehydrogenase, encoded by WP_010443330.1.
- CO2 + H2O <-> H+ + Bicarbonate in the cytosol. HCO3 equilibration reaction (EC 4.2.1.1), encoded by WP_010442915.1 (can also be spontaneous).

Subsystem: Butanoate metabolism